# Amino sugar and nucleotide sugar metabolism - Aeoliella fuhlenseeensis SH292
KEGG pathway aek00520
Organism: Aeoliella fuhlenseeensis SH292
Genes are placed on KEGG's reference pathway by orthology. The organism may not use every step.
Only part of this genome's gene assignments is listed here.
Class: Metabolism > Glycan biosynthesis and metabolism

Reactions
UDP-glucose <=> UDP-alpha-D-galactose (R00291, EC 5.1.3.2). Catalysed by UDP-glucose 4-epimerase: galE (SH292x_001402).
